D-erythroascorbate biosynthesis in Colletotrichum orchidophilum

Class: Cofactor biosynthesis. Proteins placed by automatic annotation (unreviewed entries).

Sub-pathway: dehydro-D-arabinono-1,4-lactone from D-arabinose
Step 2 of 2: D-arabinono-1,4-lactone oxidase (EC 1.1.3.37). Genes: CORC01_07476 (A0A1G4B7G5)
  D-arabinono-1,4-lactone + O2 = dehydro-D-arabinono-1,4-lactone + H2O2 + H(+) [RHEA:23756]

Not placed at a step:
Other members. Genes: CORC01_01627 (A0A1G4BPL5)
